Organism: Bradyrhizobium erythrophlei. Proteins placed by automatic annotation (unreviewed entries).

Sub-pathway: lipid IV(A) from (3R)-3-hydroxytetradecanoyl-[acyl-carrier-protein] and UDP-N-acetyl-alpha-D-glucosamine
Step 1 of 6: acyl-[acyl-carrier-protein]--UDP-N-acetylglucosamine O-acyltransferase (EC 2.3.1.129). Genes: lpxA (SAMN05444170_6509, A0A1M7USJ5)
  a (3R)-hydroxyacyl-[ACP] + UDP-N-acetyl-alpha-D-glucosamine = a UDP-3-O-[(3R)-3-hydroxyacyl]-N-acetyl-alpha-D-glucosamine + holo-[ACP] [RHEA:67812]
Step 2 of 6: UDP-3-O-acyl-N-acetylglucosamine deacetylase (EC 3.5.1.108). Genes: lpxC (SAMN05444170_4201, A0A1M7UAY3)
  a UDP-3-O-[(3R)-3-hydroxyacyl]-N-acetyl-alpha-D-glucosamine + H2O = a UDP-3-O-[(3R)-3-hydroxyacyl]-alpha-D-glucosamine + acetate [RHEA:67816]
Step 6 of 6: tetraacyldisaccharide 4'-kinase (EC 2.7.1.130). Genes: lpxK (SAMN05444170_1334, A0A1M7TCD9)
  a lipid A disaccharide + ATP = a lipid IVA + ADP + H(+) [RHEA:67840]

Pathway: lipid IV(A) biosynthesis (glycolipid biosynthesis) in Bradyrhizobium erythrophlei.
